One subsystem of Gut microbiome atlas model msp_1087, a genome-scale metabolic model of unclassified Mailhella (metagenomic species pangenome msp_1087): 13 reactions.
The model file names no subsystems; reactions are grouped by the subsystem or pathway that their identifiers have in BiGG, VMH, KEGG or MetaCyc, so a group may be only a fragment of its pathway.

- NADH + CO2 + 2-Oxobutyrate <=> NAD + D-erythro-3-Methylmalate in the cytosol. rxn00735 (EC 1.1.1.85), no gene assigned.
- H2O + Citraconate <=> D-erythro-3-Methylmalate in the cytosol. rxn02751, no gene assigned.
- Pyruvate + L-Valine <=> L-Alanine + 3-Methyl-2-oxobutanoate in the cytosol. L-Valine:pyruvate aminotransferase (EC 2.6.1.66), no gene assigned.
- H2O + Acetyl-CoA + 3-Methyl-2-oxobutanoate => CoA + H+ + 2-Isopropylmalate in the cytosol. 3-Carboxy-3-hydroxy-4-methylpentanoate 3-methyl-2-oxobutanoate-lyase (EC 2.3.3.13, 4.1.3.12), no gene assigned.
- 2-Isopropylmalate <=> H2O + 2-Isopropylmaleate in the cytosol. 2-Isopropylmalate hydro-lyase (EC 4.2.1.33), no gene assigned.
- 3-Isopropylmalate <=> H2O + 2-Isopropylmaleate in the cytosol. 3-Isopropylmalate hydro-lyase (EC 4.2.1.33), no gene assigned.
- NAD + 3-Isopropylmalate <=> NADH + H+ + 2-isopropyl-3-oxosuccinate in the cytosol. 3-Isopropylmalate:NAD+ oxidoreductase (EC 1.1.1.85), no gene assigned.
- NADPH + H+ + 2-Oxo-3-hydroxyisovalerate => NADP + 2,3-Dihydroxy-isovalerate in the cytosol. (R)-2,3-Dihydroxy-3-methylbutanoate:NADP+ oxidoreductase (EC 1.1.1.86), no gene assigned.
- H2O + Pyruvate + Acetyl-CoA => CoA + H+ + D-Citramalate in the cytosol. rxn05109 (EC 2.3.3.-, 2.3.1.182), no gene assigned.
- D-Citramalate <=> H2O + Citraconate in the cytosol. (R)-2-Methylmalate hydro-lyase (EC 4.2.1.35), no gene assigned.
- Pyruvate + H+ + 2-Oxobutyrate => CO2 + 2-Aceto-2-hydroxybutanoate in the cytosol. 2-aceto-2-hydroxybutanoate synthase (EC 4.1.3.18), no gene assigned.
- 2-Aceto-2-hydroxybutanoate <=> (R)-3-Hydroxy-3-methyl-2-oxopentanoate in the cytosol. (S)-2-Aceto-2-hydroxybutanoate:NADP+ oxidoreductase (isomerizing) (EC 1.1.1.86, 5.4.99.3), no gene assigned.
- NADPH + H+ + (R)-3-Hydroxy-3-methyl-2-oxopentanoate => NADP + 2,3-Dihydroxy-3-methylvalerate in the cytosol. (R)-2,3-Dihydroxy-3-methylpentanoate:NADP+ oxidoreductase (EC 1.1.1.86), no gene assigned.

Subsystem: Valine, leucine and isoleucine biosynthesis